Organism: Mycolicibacterium rhodesiae NBB3. Proteins placed by automatic annotation (unreviewed entries).

Sub-pathway: L-histidine from 5-phospho-alpha-D-ribose 1-diphosphate
Step 1 of 9: ATP phosphoribosyltransferase (EC 2.4.2.17). Genes: hisG (MycrhN_5121, G8RWV1)
  1-(5-phospho-beta-D-ribosyl)-ATP + diphosphate = 5-phospho-alpha-D-ribose 1-diphosphate + ATP [RHEA:18473]
Step 2 of 9: phosphoribosyl-ATP diphosphatase (EC 3.6.1.31). Genes: hisE (MycrhN_5122, G8RWV2)
  1-(5-phospho-beta-D-ribosyl)-ATP + H2O = 1-(5-phospho-beta-D-ribosyl)-5'-AMP + diphosphate + H(+) [RHEA:22828]
Step 3 of 9: phosphoribosyl-AMP cyclohydrolase (EC 3.5.4.19); phosphoribosyl-ATP diphosphatase (EC 3.6.1.31). Genes: hisI (MycrhN_5215, G8RXS7)
  1-(5-phospho-beta-D-ribosyl)-5'-AMP + H2O = 1-(5-phospho-beta-D-ribosyl)-5-[(5-phospho-beta-D-ribosylamino)methylideneamino]imidazole-4-carboxamide [RHEA:20049]
  1-(5-phospho-beta-D-ribosyl)-ATP + H2O = 1-(5-phospho-beta-D-ribosyl)-5'-AMP + diphosphate + H(+) [RHEA:22828]
Step 4 of 9: 1-(5-phosphoribosyl)-5-[(5-phosphoribosylamino)methylideneamino]imidazole-4-carboxamide isomerase (EC 5.3.1.16); phosphoribosylanthranilate isomerase (EC 5.3.1.24). Genes: priA (MycrhN_5218, G8RXT0)
  1-(5-phospho-beta-D-ribosyl)-5-[(5-phospho-beta-D-ribosylamino)methylideneamino]imidazole-4-carboxamide = 5-[(5-phospho-1-deoxy-D-ribulos-1-ylimino)methylamino]-1-(5-phospho-beta-D-ribosyl)imidazole-4-carboxamide [RHEA:15469]
  N-(5-phospho-beta-D-ribosyl)anthranilate = 1-(2-carboxyphenylamino)-1-deoxy-D-ribulose 5-phosphate [RHEA:21540]
Step 5 of 9: imidazole glycerol-phosphate synthase (EC 4.3.2.10). Genes: hisF (MycrhN_5216, G8RXS8)
  5-[(5-phospho-1-deoxy-D-ribulos-1-ylimino)methylamino]-1-(5-phospho-beta-D-ribosyl)imidazole-4-carboxamide + L-glutamine = D-erythro-1-(imidazol-4-yl)glycerol 3-phosphate + 5-amino-1-(5-phospho-beta-D-ribosyl)imidazole-4-carboxamide + L-glutamate + H(+) [RHEA:24793]
Step 5 of 9: imidazole glycerol-phosphate synthase (EC 4.3.2.10); glutaminase (EC 3.5.1.2). Genes: hisH (MycrhN_5219, G8RXT1)
  5-[(5-phospho-1-deoxy-D-ribulos-1-ylimino)methylamino]-1-(5-phospho-beta-D-ribosyl)imidazole-4-carboxamide + L-glutamine = D-erythro-1-(imidazol-4-yl)glycerol 3-phosphate + 5-amino-1-(5-phospho-beta-D-ribosyl)imidazole-4-carboxamide + L-glutamate + H(+) [RHEA:24793]
  L-glutamine + H2O = L-glutamate + NH4(+) [RHEA:15889]
Step 6 of 9: imidazoleglycerol-phosphate dehydratase (EC 4.2.1.19). Genes: hisB (MycrhN_5220, G8RXT2)
  D-erythro-1-(imidazol-4-yl)glycerol 3-phosphate = 3-(imidazol-4-yl)-2-oxopropyl phosphate + H2O [RHEA:11040]
Step 7 of 9: histidinol-phosphate transaminase (EC 2.6.1.9). Genes: hisC (MycrhN_5221, G8RXT3)
  L-histidinol phosphate + 2-oxoglutarate = 3-(imidazol-4-yl)-2-oxopropyl phosphate + L-glutamate [RHEA:23744]
Step 8 of 9: histidinol-phosphatase (EC 3.1.3.15). Genes: MycrhN_0224 (G8RHR5)
  L-histidinol phosphate + H2O = L-histidinol + phosphate [RHEA:14465]
Step 9 of 9: histidinol dehydrogenase (EC 1.1.1.23). Genes: hisD (MycrhN_5222, G8RXT4)
  L-histidinol + 2 NAD(+) + H2O = L-histidine + 2 NADH + 3 H(+) [RHEA:20641]

Pathway: L-histidine biosynthesis (amino-acid biosynthesis) in Mycolicibacterium rhodesiae NBB3.
